L-histidine degradation into L-glutamate in Brachybacterium alimentarium

Class: Amino-acid degradation. Proteins placed by automatic annotation (unreviewed entries).

Sub-pathway: N-formimidoyl-L-glutamate from L-histidine
Step 1 of 3: histidine ammonia-lyase (EC 4.3.1.3). Genes: hutH (CIK66_08720, A0A2A3YJ46)
  L-histidine = trans-urocanate + NH4(+) [RHEA:21232]
Step 2 of 3: urocanate hydratase (EC 4.2.1.49). Genes: hutU (CIK66_08710, A0A2A3YJL6)
  4-imidazolone-5-propanoate = trans-urocanate + H2O [RHEA:13101]
Step 3 of 3: imidazolonepropionase (EC 3.5.2.7). Genes: hutI (CIK66_08715, A0A2A3YJC9)
  4-imidazolone-5-propanoate + H2O = N-formimidoyl-L-glutamate [RHEA:23660]

Sub-pathway: L-glutamate from N-formimidoyl-L-glutamate (hydrolase route)
Step 1 of 1: formimidoylglutamase (EC 3.5.3.8). Genes: hutG (CIK66_08680, A0A2A3YJP0)
  N-formimidoyl-L-glutamate + H2O = formamide + L-glutamate [RHEA:22492]
